# Selenocompound metabolism - Parathermosynechococcus lividus
KEGG pathway slw00450
Organism: Parathermosynechococcus lividus (Prokaryotes > Bacteria > Cyanobacteriota > Parathermosynechococcus)
Projected from a reference pathway through KEGG orthologs, so not all of it need apply to this organism.
Class: Metabolism > Metabolism of other amino acids

## Reactions
  L-Selenocysteine => L-Alanine + Hydrogen selenide. L-Selenocysteine + Reduced acceptor <=> Hydrogen selenide + L-Alanine + Acceptor (R03599, EC 4.4.1.16). Catalysed by cysteine desulfurase / selenocysteine lyase: BRW62_00080.
  Selenate => Adenylyl selenate. ATP + Selenate <=> Diphosphate + Adenylyl selenate (R04929, EC 2.7.7.4). Catalysed by sulfate adenylyltransferase: BRW62_05635.
  Selenohomocysteine => L-Selenomethionine. Selenohomocysteine + 5-Methyltetrahydropteroyltri-L-glutamate <=> L-Selenomethionine + Tetrahydropteroyltri-L-glutamate (R09365, EC 2.1.1.13, 2.1.1.14). Catalysed by 5-methyltetrahydrofolate--homocysteine methyltransferase: BRW62_10735; 5-methyltetrahydropteroyltriglutamate--homocysteine methyltransferase: BRW62_05405.
  L-Selenomethionine => Selenomethionyl-tRNA(Met). ATP + L-Selenomethionine + tRNA(Met) <=> AMP + Diphosphate + Selenomethionyl-tRNA(Met) (R04773, EC 6.1.1.10). Catalysed by methionyl-tRNA synthetase: BRW62_09715.
  Selenite => Hydrogen selenide. Hydrogen selenide + 3 NADP+ + 3 H2O <=> Selenite + 3 NADPH + 5 H+ (R03596, EC 1.8.1.9). Catalysed by thioredoxin reductase (NADPH): BRW62_07650.
  Methylselenic acid => Methaneselenol. 2 NADPH + 2 H+ + Methylselenic acid <=> 2 NADP+ + 2 H2O + Methaneselenol (R09372, EC 1.8.1.9). Catalysed by thioredoxin reductase (NADPH): BRW62_07650.
